# Tyrosine metabolism - Proteus appendicitidis
KEGG pathway papp00350
Organism: Proteus appendicitidis (Prokaryotes > Bacteria > Enterobacteria > Proteus)
Projected from a reference pathway through KEGG orthologs, so not all of it need apply to this organism.
Only part of this genome's gene assignments is listed here.
Class: Metabolism > Amino acid metabolism

Reactions:
* 4-Hydroxyphenylacetate => 3,4-Dihydroxyphenylacetate. 4-Hydroxyphenylacetate + Oxygen + NADH + H+ <=> 3,4-Dihydroxyphenylacetate + NAD+ + H2O (R02698, EC 1.14.14.9). Catalysed by flavin reductase (NADH): hpaC (QQS39_04365).
* Succinate semialdehyde => Succinate. Succinate semialdehyde + NAD+ + H2O <=> Succinate + NADH + H+ (R00713, EC 1.2.1.16). Catalysed by succinate-semialdehyde dehydrogenase / glutarate-semialdehyde dehydrogenase: QQS39_01520.
* Succinate semialdehyde => Succinate. Succinate semialdehyde + NADP+ + H2O <=> Succinate + NADPH + H+ (R00714, EC 1.2.1.16, 1.2.1.79). Catalysed by succinate-semialdehyde dehydrogenase / glutarate-semialdehyde dehydrogenase: QQS39_01520.
* 3-Hydroxyphenylacetate => 3,4-Dihydroxyphenylacetate. 3-Hydroxyphenylacetate + Oxygen + NADH + H+ <=> 3,4-Dihydroxyphenylacetate + NAD+ + H2O (R03299, EC 1.14.14.9). Catalysed by flavin reductase (NADH): hpaC.
* 3,4-Dihydroxyphenylethyleneglycol <=> 3,4-Dihydroxymandelaldehyde. 3,4-Dihydroxyphenylethyleneglycol + NAD+ <=> 3,4-Dihydroxymandelaldehyde + NADH + H+ (R04880, EC 1.1.1.1). Catalysed by acetaldehyde dehydrogenase / alcohol dehydrogenase: adhE (QQS39_10650).
